Pathway: Ribosome biogenesis in eukaryotes - Gracilinanus agilis (agile gracile opossum)
KEGG pathway gas03008
Organism: Gracilinanus agilis (agile gracile opossum) (Eukaryotes > Animals > Mammals > Didelphimorphia)
Derived from the reference map by orthology, which does not show that the pathway is active here.
Class: Genetic Information Processing > Translation

## Genes
- POP1 (123240856): ribonucleases P/MRP protein subunit POP1 [K01164; EC 3.1.26.5]
- 123256120: small subunit 18S ribosomal RNA [K01979]
- 123248054: large subunit 5S ribosomal RNA [K01981]
- 123243372: large subunit 5.8S ribosomal RNA [K01986]
- CSNK2A2 (123236712): casein kinase II subunit alpha' [K03097; EC 2.7.11.1]
- CSNK2A1 (123237390): casein kinase II subunit alpha isoform X1 [K03097; EC 2.7.11.1]
- CSNK2B (123245101): casein kinase II subunit beta [K03115]
- EIF6 (123237440): eukaryotic translation initiation factor 6 [K03264]
- POP5 (123232408): ribonuclease P/MRP protein subunit POP5 isoform X1 [K03537; EC 3.1.26.5]
- POP4 (123235318): ribonuclease P protein subunit p29 [K03538; EC 3.1.26.5]
- RPP30 (123236320): ribonuclease P protein subunit p30 [K03539; EC 3.1.26.5]
- 123250254: ribonuclease P protein subunit p30-like [K03539; EC 3.1.26.5]
- DROSHA (123238188): ribonuclease 3 [K03685; EC 3.1.26.3]
- GTPBP4 (123248556): nucleolar GTP-binding protein [K06943]
- RIOK1 (123240369): serine/threonine-protein kinase RIO1 isoform X1 [K07178; EC 2.7.11.1]
- RIOK2 (123231386): serine/threonine-protein kinase RIO2 [K07179; EC 2.7.11.1]
- 123252115: LOW QUALITY PROTEIN: serine/threonine-protein kinase RIO2-like [K07179; EC 2.7.11.1]
- NMD3 (123240277): 60S ribosomal export protein NMD3 [K07562]
- RAN (123232314): GTP-binding nuclear protein Ran [K07936]
- 123254917: GTP-binding nuclear protein Ran [K07936]
- 123255236: GTP-binding nuclear protein Ran-like [K07936]
- RCL1 (123230534): RNA 3'-terminal phosphate cyclase-like protein [K11108]
- GAR1 (123252254): H/ACA ribonucleoprotein complex subunit 1 [K11128]
- NHP2 (123235477): H/ACA ribonucleoprotein complex subunit 2 [K11129]
- NOP10 (123237929): H/ACA ribonucleoprotein complex subunit 3 [K11130]
- DKC1 (123253298): H/ACA ribonucleoprotein complex subunit 4 [K11131; EC 5.4.99.-]
- NOB1 (123236741): RNA-binding protein NOB1 [K11883]
- XRN1 (123242774): 5'-3' exoribonuclease 1 [K12618; EC 3.1.13.-]
- XRN2 (123236920): 5'-3' exoribonuclease 2 [K12619; EC 3.1.13.-]
- SNU13 (123250299): NHP2-like protein 1 [K12845]
- REXO2 (123239063): oligoribonuclease [K13288; EC 3.1.-.-]
- NXF1 (123251062): nuclear RNA export factor [K14284]
- 123253659: nuclear RNA export factor [K14284]
- XPO1 (123236873): exportin-1 [K14290]
- 123248297: small nucleolar RNA U3 [K14483]
- 123248301: small nucleolar RNA U3 [K14483]
- NAT10 (123251101): N-acetyltransferase 10 [K14521; EC 2.3.1.-]
- RPP38 (123249189): ribonuclease P protein subunit p38 [K14523; EC 3.1.26.5]
- RPP25L (123231046): ribonuclease P protein subunit p25-like protein [K14525; EC 3.1.26.5]
- RPP25 (123232977): ribonuclease P protein subunit p25 [K14525; EC 3.1.26.5]
- POP7 (123245275): ribonuclease P protein subunit p20 [K14527; EC 3.1.26.5]
- RPP40 (123231860): ribonuclease P protein subunit p40 isoform X1 [K14530; EC 3.1.26.5]
- EFL1 (123238114): ribosome assembly protein 1 [K14536; EC 3.6.5.-]
- GNL2 (123243263): nuclear GTP-binding protein [K14537]
- GNL3 (123230755): nuclear GTP-binding protein [K14538]
- GNL3L (123240097): nuclear GTP-binding protein [K14538]
- LSG1 (123242004): large subunit GTPase 1 [K14539; EC 3.6.1.-]
- NOL6 (123235364): U3 small nucleolar RNA-associated protein 22 [K14544]
- RRP7A (123248881): ribosomal RNA-processing protein 7 [K14545]
- 123235447: U3 small nucleolar RNA-associated protein 5 [K14546]
- WDR43 (123237063): U3 small nucleolar RNA-associated protein 5 [K14546]
- UTP4 (123234590): U3 small nucleolar RNA-associated protein 4 [K14548]
- UTP15 (123231434): U3 small nucleolar RNA-associated protein 15 [K14549]
- HEATR1 (123247883): U3 small nucleolar RNA-associated protein 10 [K14550]
- WDR75 (123239203): NET1-associated nuclear protein 1 (U3 small nucleolar RNA-associated protein 17) [K14552]
- UTP18 (123246141): U3 small nucleolar RNA-associated protein 18 [K14553]
- WDR36 (123250987): U3 small nucleolar RNA-associated protein 21 [K14554]
- TBL3 (123230906): U3 small nucleolar RNA-associated protein 13 [K14555]
- WDR3 (123247229): U3 small nucleolar RNA-associated protein 12 [K14556]
- UTP6 (123247371): U3 small nucleolar RNA-associated protein 6 [K14557]
- PWP2 (123242442): periodic tryptophan protein 2 [K14558]
- MPHOSPH10 (123236165): U3 small nucleolar RNA-associated protein MPP10 [K14559]
- IMP3 (123236432): U3 small nucleolar ribonucleoprotein protein IMP3 [K14560]
- IMP4 (123254085): U3 small nucleolar ribonucleoprotein protein IMP4 [K14561]
- TCOF1 (123233821): Treacher Collins syndrome protein [K14562]
- FBL (123243010): rRNA 2'-O-methyltransferase fibrillarin [K14563; EC 2.1.1.-]
- NOP56 (123252914): nucleolar protein 56 [K14564]
- NOP58 (123242701): nucleolar protein 58 [K14565]
- FCF1 (123235855): U3 small nucleolar RNA-associated protein 24 [K14566]
- 123245519: U3 small nucleolar RNA-associated protein 24 [K14566]
- 123256639: U3 small nucleolar RNA-associated protein 14 [K14567]
- EMG1 (123250433): ribosomal RNA small subunit methyltransferase NEP1 isoform X1 [K14568; EC 2.1.1.260]
- BMS1 (123238284): ribosome biogenesis protein BMS1 [K14569]
- REXO5 (123234372): RNA exonuclease [K14570; EC 3.1.-.-]
- REXO1 (123243955): RNA exonuclease [K14570; EC 3.1.-.-]
- NVL (123247461): ribosome biogenesis ATPase [K14571]
- MDN1 (123246525): midasin [K14572]
- RBM28 (123250659): nucleolar protein 4 [K14573]
- 123232057: ribosome maturation protein SDO1 [K14574]
- SBDS (123244525): ribosome maturation protein SDO1 [K14574]
- AFG2A (123251787): ATPase family gene 2 protein homolog A [K14575]
- AK6 (123231423): adenylate kinase isoenzyme 6 [K18532; EC 2.7.4.3]
- 123237681: adenylate kinase isoenzyme 6-like [K18532; EC 2.7.4.3]
- 123245466: adenylate kinase isoenzyme 6-like [K18532; EC 2.7.4.3]
- 123253985: adenylate kinase isoenzyme 6-like [K18532; EC 2.7.4.3]
- 123254251: adenylate kinase isoenzyme 6-like [K18532; EC 2.7.4.3]
- 123255988: adenylate kinase isoenzyme 6 [K18532; EC 2.7.4.3]
